methylthiopropionate biosynthesis

Organism: Bacillus subtilis 168
Source: BsubCyc 2.6
This pathway was predicted computationally in this organism.

Steps:
1. 1,2-dihydroxy-5-(methylthio)pent-1-en-3-one + oxygen => H+ + 3-(methylthio)propanoate + formate + carbon monoxide (EC 1.13.11.53; R146-RXN)
   enzyme: acireductone dioxygenase (Ni2+ or Fe2+-requiring), encoded by mtnD (BSU13620)

Genes (1): mtnD

Identifier: PWY-5389
Pathway class: Other Biosynthesis
Linked pathways: 1,2-dihydroxy-5-(methylthio)pent-1-en-3-one -> methionine salvage I (bacteria and plants)
Evidence: computational
